Organism: Sanguibacter inulinus. Proteins placed by automatic annotation (unreviewed entries).

Member: aconitate hydratase (EC 4.2.1.3). Genes: HZZ10_10815 (A0A853EU14)
  citrate = D-threo-isocitrate [RHEA:10336]
Member: 3-isopropylmalate dehydratase (EC 4.2.1.33). Genes: leuC (HZZ10_08560, A0A853ESK1)
  (2R,3S)-3-isopropylmalate = (2S)-2-isopropylmalate [RHEA:32287]

Pathway: propanoate degradation (organic acid metabolism) in Sanguibacter inulinus.
